sm00_JCVI-syn3A (BeeAnka/EFMlrs): Glycolysis / Gluconeogenesis
Organism: synthetic bacterium JCVI-Syn3A
10 reactions and 10 genes.
The model file names no subsystems; reactions are grouped by the subsystem or pathway that their identifiers have in BiGG, VMH, KEGG or MetaCyc, so a group may be only a fragment of its pathway.

1. Glucose-6-phosphate isomerase (PGI), EC 5.3.1.9
   D-Glucose 6-phosphate → D-Fructose 6-phosphate  (cytosol)
   Genes: MMSYN1_0445

2. Phosphofructokinase (PFK), EC 2.7.1.11
   ATP + D-Fructose 6-phosphate → ADP + D-Fructose 1,6-bisphosphate + H+  (cytosol)
   Genes: MMSYN1_0220

3. Fructose-bisphosphate aldolase (FBA), EC 4.1.2.13
   D-Fructose 1,6-bisphosphate → Dihydroxyacetone phosphate + Glyceraldehyde 3-phosphate  (cytosol)
   Genes: MMSYN1_0131

4. Triose-phosphate isomerase (TPI), EC 5.3.1.1
   Dihydroxyacetone phosphate → Glyceraldehyde 3-phosphate  (cytosol)
   Genes: MMSYN1_0727

5. Glyceraldehyde-3-phosphate dehydrogenase (GAPD), EC 1.2.1.12, 1.2.1.59
   Glyceraldehyde 3-phosphate + NAD+ + Phosphate → 3-Phospho-D-glyceroyl phosphate + H+ + NADH  (cytosol)
   Genes: MMSYN1_0607

6. Phosphoglycerate kinase (PGK), EC 2.7.2.3
   3-Phospho-D-glyceroyl phosphate + ADP → 3-Phospho-D-glycerate + ATP  (cytosol)
   Genes: MMSYN1_0606

7. Phosphoglycerate mutase (PGM), EC 5.4.2.1, 5.4.2.11, 5.4.2.12
   3-Phospho-D-glycerate → D-Glycerate 2-phosphate  (cytosol)
   Genes: MMSYN1_0729

8. Enolase (ENO), EC 4.2.1.11
   D-Glycerate 2-phosphate → H2O + Phosphoenolpyruvate  (cytosol)
   Genes: MMSYN1_0213

9. Pyruvate kinase (PYK), EC 2.7.1.40
   ADP + H+ + Phosphoenolpyruvate → ATP + Pyruvate  (cytosol)
   Genes: MMSYN1_0221

10. L-lactate dehydrogenase (LDH_L), EC 1.1.1.27
   H+ + NADH + Pyruvate → L-Lactate + NAD+  (cytosol)
   Genes: MMSYN1_0475

Genes: MMSYN1_0445, MMSYN1_0220, MMSYN1_0131, MMSYN1_0727, MMSYN1_0607, MMSYN1_0606, MMSYN1_0729, MMSYN1_0213, MMSYN1_0221, MMSYN1_0475